Organism: Panicum hallii
Source: MapMan bin assignment (PLAZA 5.0)

Genes assigned to this bin (1):
- Pahal.5G209800

MapMan bin: RNA processing > organelle machinery > post-transcriptional gene expression regulation > plastidial mRNA processing factor (SOT5)
Identifier: 16.11.5.10
Parent bin: RNA processing > organelle machinery > post-transcriptional gene expression regulation
